Porphyrin metabolism - Ruminiclostridium cellulolyticum
KEGG pathway cce00860
Organism: Ruminiclostridium cellulolyticum (Prokaryotes > Bacteria > Clostridia > Ruminiclostridium)
Genes are placed on KEGG's reference pathway by orthology. The organism may not use every step.
Class: Metabolism > Metabolism of cofactors and vitamins

## Cobalamin biosynthesis, anaerobic, uroporphyrinogen III => sirohydrochlorin => cobyrinate a,c-diamide (module M00924, partly present)
Step 1: Uroporphyrinogen III => Precorrin 2. 2 S-Adenosyl-L-methionine + Uroporphyrinogen III <=> 2 S-Adenosyl-L-homocysteine + Precorrin 2 (R03194, EC 2.1.1.107). Catalysed by uroporphyrinogen III methyltransferase / synthase: Ccel_1278.
Step 2: Precorrin 2 => Sirohydrochlorin. Reaction R03947. No gene is listed for this step.
Step 3: Sirohydrochlorin => Cobalt-sirohydrochlorin. Sirohydrochlorin + Cobalt ion <=> Cobalt-sirohydrochlorin + 2 H+ (R05807, EC 4.99.1.3). Catalysed by sirohydrochlorin cobaltochelatase: Ccel_1281.
Step 4: Cobalt-sirohydrochlorin => Cobalt-factor III. Cobalt-sirohydrochlorin + S-Adenosyl-L-methionine <=> Cobalt-factor III + S-Adenosyl-L-homocysteine (R05808, EC 2.1.1.151). Catalysed by precorrin-2/cobalt-factor-2 C20-methyltransferase: Ccel_1271.
Step 5: Cobalt-factor III => Cobalt-precorrin 4. S-Adenosyl-L-methionine + Cobalt-factor III + Reduced acceptor <=> S-Adenosyl-L-homocysteine + Cobalt-precorrin 4 + Acceptor (R11580, EC 2.1.1.272). Catalysed by precorrin-3B C17-methyltransferase / cobalt-factor III methyltransferase: Ccel_1275.
Step 6: Cobalt-precorrin 4 => Cobalt-precorrin 5A. Cobalt-precorrin 4 + S-Adenosyl-L-methionine <=> Cobalt-precorrin 5A + S-Adenosyl-L-homocysteine (R05810, EC 2.1.1.271). Catalysed by precorrin-4/cobalt-precorrin-4 C11-methyltransferase: Ccel_1272.
Step 7: Cobalt-precorrin 5A => Cobalt-precorrin 5B. Cobalt-precorrin 5A + H2O <=> Cobalt-precorrin 5B + Acetaldehyde (R07772, EC 3.7.1.12). Catalysed by cobalt-precorrin 5A hydrolase: Ccel_1273.
Step 8: Cobalt-precorrin 5B => Cobalt-precorrin 6. Cobalt-precorrin 5B + S-Adenosyl-L-methionine <=> Cobalt-precorrin 6 + S-Adenosyl-L-homocysteine (R07773, EC 2.1.1.195). Catalysed by cobalt-precorrin-5B (C1)-methyltransferase: Ccel_1270.
Step 9: Cobalt-precorrin 6 => Cobalt-dihydro-precorrin 6. Cobalt-precorrin 6 + NADH + H+ <=> Cobalt-dihydro-precorrin 6 + NAD+ (R05812, EC 1.3.1.106). Catalysed by precorrin-6A/cobalt-precorrin-6A reductase: Ccel_1276.
Step 10: Cobalt-dihydro-precorrin 6 => Cobalt-precorrin 7. Cobalt-dihydro-precorrin 6 + S-Adenosyl-L-methionine <=> Cobalt-precorrin 7 + S-Adenosyl-L-homocysteine + CO2 (R07774, EC 2.1.1.196). Catalysed by precorrin-6B C5,15-methyltransferase / cobalt-precorrin-6B C5,C15-methyltransferase: Ccel_1282.
Step 11: Cobalt-precorrin 7 => Cobalt-precorrin 8. Cobalt-precorrin 7 + S-Adenosyl-L-methionine <=> Cobalt-precorrin 8 + S-Adenosyl-L-homocysteine (R07775, EC 2.1.1.289). Catalysed by precorrin-6B C5,15-methyltransferase / cobalt-precorrin-6B C5,C15-methyltransferase: Ccel_1282.
Step 12: Cobalt-precorrin 8 <=> Cobyrinate (R05814, EC 5.4.99.60). Catalysed by precorrin-8X/cobalt-precorrin-8 methylmutase: Ccel_1285.
Step 13: Cobyrinate => Cob(II)yrinate a,c diamide. Cobyrinate + 2 L-Glutamine + 2 ATP + 2 H2O <=> Cob(II)yrinate a,c diamide + 2 L-Glutamate + 2 ADP + 2 Orthophosphate (R05815, EC 6.3.5.11). Catalysed by cobyrinic acid a,c-diamide synthase: Ccel_1283.

## Cobalamin biosynthesis, cobyrinate a,c-diamide => cobalamin (module M00122, partly present)
Step 1: Cob(II)yrinate a,c diamide => Adenosyl cobyrinate a,c diamide. 2 ATP + 2 Cob(II)yrinate a,c diamide + [Reduced NADPH---hemoprotein reductase] <=> 2 Triphosphate + 2 Adenosyl cobyrinate a,c diamide + [Oxidized NADPH---hemoprotein reductase] (R12184, EC 2.5.1.17). Catalysed by cob(I)alamin adenosyltransferase: Ccel_1333.
Step 2: Adenosyl cobyrinate a,c diamide => Adenosyl cobyrinate hexaamide. Adenosyl cobyrinate a,c diamide + 4 L-Glutamine + 4 ATP + 4 H2O <=> Adenosyl cobyrinate hexaamide + 4 L-Glutamate + 4 Orthophosphate + 4 ADP (R05225, EC 6.3.5.10). Catalysed by adenosylcobyric acid synthase: Ccel_1284.
Step 3: Adenosyl cobyrinate hexaamide => Adenosyl cobinamide. ATP + Adenosyl cobyrinate hexaamide + (R)-1-Aminopropan-2-ol <=> ADP + Orthophosphate + Adenosyl cobinamide (R07302, EC 6.3.1.10). Catalysed by adenosylcobinamide-phosphate synthase: Ccel_1286.
Step 4: Adenosyl cobinamide => Adenosyl cobinamide phosphate. Adenosyl cobinamide + ATP <=> Adenosyl cobinamide phosphate + ADP (R05221, EC 2.7.1.156). Catalysed by adenosylcobinamide kinase / adenosylcobinamide-phosphate guanylyltransferase: Ccel_0644. Alternatively: Adenosyl cobinamide + GTP <=> Adenosyl cobinamide phosphate + GDP (R06558, EC 2.7.1.156). Catalysed by adenosylcobinamide kinase / adenosylcobinamide-phosphate guanylyltransferase: Ccel_0644.
* Alternative to steps 3-4: Adenosyl cobyrinate hexaamide => Adenosyl cobinamide phosphate. Adenosyl cobyrinate hexaamide + D-1-Aminopropan-2-ol O-phosphate + ATP <=> Adenosyl cobinamide phosphate + ADP + Orthophosphate (R06529, EC 6.3.1.10). Catalysed by adenosylcobinamide-phosphate synthase: Ccel_1286.
Step 5: Adenosyl cobinamide phosphate => Adenosine-GDP-cobinamide. Adenosyl cobinamide phosphate + GTP <=> Adenosine-GDP-cobinamide + Diphosphate (R05222, EC 2.7.7.62). Catalysed by adenosylcobinamide kinase / adenosylcobinamide-phosphate guanylyltransferase: Ccel_0644.
Step 6: New starting compound: Dimethylbenzimidazole => N1-(5-Phospho-alpha-D-ribosyl)-5,6-dimethylbenzimidazole. Nicotinate D-ribonucleotide + Dimethylbenzimidazole <=> Nicotinate + N1-(5-Phospho-alpha-D-ribosyl)-5,6-dimethylbenzimidazole + H+ (R04148, EC 2.4.2.21). Catalysed by nicotinate-nucleotide--dimethylbenzimidazole phosphoribosyltransferase: Ccel_0646.
Step 7: N1-(5-Phospho-alpha-D-ribosyl)-5,6-dimethylbenzimidazole => alpha-Ribazole. Reaction R04594. No gene is listed for this step.
Step 8: Adenosine-GDP-cobinamide + alpha-Ribazole => Cobamide coenzyme. Cobamide coenzyme + GMP <=> Adenosine-GDP-cobinamide + alpha-Ribazole (R05223, EC 2.7.8.26). Catalysed by adenosylcobinamide-GDP ribazoletransferase: Ccel_0645.

## Cobalamin biosynthesis, aerobic, uroporphyrinogen III => precorrin 2 => cobyrinate a,c-diamide (module M00925, partly present)
Step 1: Uroporphyrinogen III => Precorrin 2. Reaction R03194 (Ccel_1278), as in step 1 of module M00924.
Step 2: Precorrin 2 => Precorrin 3A. S-Adenosyl-L-methionine + Precorrin 2 <=> S-Adenosyl-L-homocysteine + Precorrin 3A + H+ (R03948, EC 2.1.1.130). Catalysed by precorrin-2/cobalt-factor-2 C20-methyltransferase: Ccel_1271.
Step 3: Precorrin 3A => Precorrin 3B. Reaction R05217. No gene is listed for this step.
Step 4: Precorrin 3B => Precorrin 4. S-Adenosyl-L-methionine + Precorrin 3B <=> S-Adenosyl-L-homocysteine + Precorrin 4 (R05180, EC 2.1.1.131). Catalysed by precorrin-3B C17-methyltransferase / cobalt-factor III methyltransferase: Ccel_1275.
Step 5: Precorrin 4 => Precorrin 5. S-Adenosyl-L-methionine + Precorrin 4 <=> S-Adenosyl-L-homocysteine + Precorrin 5 (R05181, EC 2.1.1.133). Catalysed by precorrin-4/cobalt-precorrin-4 C11-methyltransferase: Ccel_1272.
Step 6: Precorrin 5 => Precorrin 6X. Reaction R05219. No gene is listed for this step.
Step 7: Precorrin 6X => Precorrin 6Y. Precorrin 6Y + NADP+ <=> Precorrin 6X + NADPH + H+ (R05150, EC 1.3.1.54). Catalysed by precorrin-6A/cobalt-precorrin-6A reductase: Ccel_1276.
Step 8: Precorrin 6Y => Precorrin 8X. 2 S-Adenosyl-L-methionine + Precorrin 6Y <=> 2 S-Adenosyl-L-homocysteine + Precorrin 8X + CO2 (R05149, EC 2.1.1.132). Catalysed by precorrin-6B C5,15-methyltransferase / cobalt-precorrin-6B C5,C15-methyltransferase: Ccel_1282.
Step 9: Precorrin 8X <=> Hydrogenobyrinate (R05177, EC 5.4.99.61). Catalysed by precorrin-8X/cobalt-precorrin-8 methylmutase: Ccel_1285.
Step 10: Hydrogenobyrinate => Hydrogenobyrinate a,c diamide. Hydrogenobyrinate + 2 L-Glutamine + 2 ATP + 2 H2O <=> Hydrogenobyrinate a,c diamide + 2 Orthophosphate + 2 L-Glutamate + 2 ADP (R05224, EC 6.3.5.9). Catalysed by cobyrinic acid a,c-diamide synthase: Ccel_1283.
Step 11: Hydrogenobyrinate a,c diamide => Cob(II)yrinate a,c diamide. Reaction R05227. No gene is listed for this step.

## Heme biosynthesis, plants and bacteria, glutamate => heme (module M00121, partly present)
Step 1: L-Glutamate => L-Glutamyl-tRNA(Glu). tRNA(Glu) + L-Glutamate + ATP <=> L-Glutamyl-tRNA(Glu) + Diphosphate + AMP (R05578, EC 6.1.1.17). Catalysed by glutamyl-tRNA synthetase: Ccel_2139.
Step 2: L-Glutamyl-tRNA(Glu) => (S)-4-Amino-5-oxopentanoate. L-Glutamyl-tRNA(Glu) + NADPH + H+ <=> (S)-4-Amino-5-oxopentanoate + tRNA(Glu) + NADP+ (R04109, EC 1.2.1.70). Catalysed by glutamyl-tRNA reductase: Ccel_1274.
Step 3: (S)-4-Amino-5-oxopentanoate => 5-Aminolevulinate. 5-Aminolevulinate <=> (S)-4-Amino-5-oxopentanoate (R02272, EC 5.4.3.8). Catalysed by glutamate-1-semialdehyde 2,1-aminomutase: Ccel_1280.
Step 4: 5-Aminolevulinate => Porphobilinogen. 2 5-Aminolevulinate <=> Porphobilinogen + 2 H2O (R00036, EC 4.2.1.24). Catalysed by porphobilinogen synthase: Ccel_1279.
Step 5: Porphobilinogen => Hydroxymethylbilane. 4 Porphobilinogen + H2O <=> Hydroxymethylbilane + 4 Ammonia (R00084, EC 2.5.1.61). Catalysed by hydroxymethylbilane synthase: Ccel_1277.
Step 6: Hydroxymethylbilane => Uroporphyrinogen III. Hydroxymethylbilane <=> Uroporphyrinogen III + H2O (R03165, EC 4.2.1.75). Catalysed by uroporphyrinogen III methyltransferase / synthase: Ccel_1278.
Step 7: Uroporphyrinogen III => Coproporphyrinogen III. Reaction R03197. No gene is listed for this step.
Step 8: Coproporphyrinogen III => Protoporphyrinogen IX. Reaction R03220 or R06895. No gene is listed for this step.
Step 9: Protoporphyrinogen IX => Protoporphyrin. Reaction R03222 or R09489 or R12605. No gene is listed for this step.
Step 10: Protoporphyrin => Heme. Reaction R00310. No gene is listed for this step.

## Further reactions
* Cob(I)yrinate a,c diamide => Adenosyl cobyrinate a,c diamide. Cob(I)yrinate a,c diamide + ATP <=> Adenosyl cobyrinate a,c diamide + Triphosphate (R05220, EC 2.5.1.17). Catalysed by cob(I)alamin adenosyltransferase: Ccel_1333.
* Bilirubin beta-diglucuronide => D-Urobilinogen. Bilirubin beta-diglucuronide + 2 H2O + 3 Reduced acceptor <=> D-Urobilinogen + 2 D-Glucuronate + 3 Acceptor (R04979, EC 3.2.1.31). Catalysed by beta-glucuronidase: Ccel_1670.
* Cob(I)alamin => Cobamide coenzyme. ATP + Cob(I)alamin <=> Triphosphate + Cobamide coenzyme (R01492, EC 2.5.1.17). Catalysed by cob(I)alamin adenosyltransferase: Ccel_1333.
* L-Threonine O-3-phosphate => D-1-Aminopropan-2-ol O-phosphate. L-Threonine O-3-phosphate <=> D-1-Aminopropan-2-ol O-phosphate + CO2 (R06530, EC 4.1.1.81). Catalysed by threonine-phosphate decarboxylase: Ccel_1287.
* Cobinamide => Adenosyl cobinamide. ATP + Cobinamide <=> Triphosphate + Adenosyl cobinamide (R07268, EC 2.5.1.17). Catalysed by cob(I)alamin adenosyltransferase: Ccel_1333.
